Organism: Amycolatopsis jiangsuensis. Proteins placed by automatic annotation (unreviewed entries).

Sub-pathway: dimethylallyl diphosphate from (2E)-4-hydroxy-3-methylbutenyl diphosphate
Step 1 of 1: 4-hydroxy-3-methylbut-2-enyl diphosphate reductase (EC 1.17.7.4). Genes: ispH (BJY18_005976, A0A840J056)
  isopentenyl diphosphate + 2 oxidized [2Fe-2S]-[ferredoxin] + H2O = (2E)-4-hydroxy-3-methylbut-2-enyl diphosphate + 2 reduced [2Fe-2S]-[ferredoxin] + 2 H(+) [RHEA:24488]
  dimethylallyl diphosphate + 2 oxidized [2Fe-2S]-[ferredoxin] + H2O = (2E)-4-hydroxy-3-methylbut-2-enyl diphosphate + 2 reduced [2Fe-2S]-[ferredoxin] + 2 H(+) [RHEA:24825]
Step 1 of 1: 4-hydroxy-3-methylbut-2-enyl diphosphate reductase (EC 1.17.7.4). Genes: ispH (BJY18_001706, A0A840IP43)
  dimethylallyl diphosphate + 2 oxidized [2Fe-2S]-[ferredoxin] + H2O = (2E)-4-hydroxy-3-methylbut-2-enyl diphosphate + 2 reduced [2Fe-2S]-[ferredoxin] + 2 H(+) [RHEA:24825]
  isopentenyl diphosphate + 2 oxidized [2Fe-2S]-[ferredoxin] + H2O = (2E)-4-hydroxy-3-methylbut-2-enyl diphosphate + 2 reduced [2Fe-2S]-[ferredoxin] + 2 H(+) [RHEA:24488]

Sub-pathway: dimethylallyl diphosphate from isopentenyl diphosphate
Step 1 of 1: isopentenyl-diphosphate Delta-isomerase (EC 5.3.3.2). Genes: idi (BJY18_005074, A0A840J1G1)
  isopentenyl diphosphate = dimethylallyl diphosphate [RHEA:23284]

Pathway: dimethylallyl diphosphate biosynthesis (isoprenoid biosynthesis) in Amycolatopsis jiangsuensis.
